L-proline biosynthesis in Aegithalos caudatus

Class: Amino-acid biosynthesis. Proteins placed by automatic annotation (unreviewed entries).

Sub-pathway: L-glutamate 5-semialdehyde from L-glutamate
Step 2 of 2: glutamate-5-semialdehyde dehydrogenase (EC 1.2.1.41); glutamate 5-kinase (EC 2.7.2.11). Genes: Aldh18a1 (AEGCAU_R14106, A0A850YPI1)
  L-glutamate 5-semialdehyde + phosphate + NADP(+) = L-glutamyl 5-phosphate + NADPH + H(+) [RHEA:19541]
  L-glutamate + ATP = L-glutamyl 5-phosphate + ADP [RHEA:14877]

Sub-pathway: L-glutamate 5-semialdehyde from L-ornithine
Step 1 of 1: ornithine aminotransferase (EC 2.6.1.13). Genes: Oat (AEGCAU_R13490, A0A850YBK6)
  a 2-oxocarboxylate + L-ornithine = L-glutamate 5-semialdehyde + an L-alpha-amino acid [RHEA:13877]
  L-ornithine + 2-oxoglutarate = L-glutamate 5-semialdehyde + L-glutamate [RHEA:25160]

Sub-pathway: L-proline from L-glutamate 5-semialdehyde
Step 1 of 1: pyrroline-5-carboxylate reductase (EC 1.5.1.2). Genes: Pycr3 (AEGCAU_R07157, A0A850Y7B7)
  L-proline + NAD(+) = (S)-1-pyrroline-5-carboxylate + NADH + 2 H(+) [RHEA:14105]
  L-proline + NADP(+) = (S)-1-pyrroline-5-carboxylate + NADPH + 2 H(+) [RHEA:14109]
Step 1 of 1: pyrroline-5-carboxylate reductase (EC 1.5.1.2). Genes: Pycr2 (AEGCAU_R10644, A0A850YA52)
  L-proline + NADP(+) = (S)-1-pyrroline-5-carboxylate + NADPH + 2 H(+) [RHEA:14109]
  L-proline + NAD(+) = (S)-1-pyrroline-5-carboxylate + NADH + 2 H(+) [RHEA:14105]
